Organism: Paenibacillus zeisoli. Proteins placed by automatic annotation (unreviewed entries).

Sub-pathway: CTP from cytidine
Step 1 of 3: uridine/cytidine kinase (EC 2.7.1.48). Genes: EJP77_10845 (A0A3S1DXW4)
  cytidine + ATP = CMP + ADP + H(+) [RHEA:24674]
  uridine + ATP = UMP + ADP + H(+) [RHEA:16825]

Pathway: CTP biosynthesis via salvage pathway (pyrimidine metabolism) in Paenibacillus zeisoli.
